EMBL GEMs Simkania negevensis Z: Methylglyoxal Metabolism
Organism: Simkania negevensis Z
3 reactions and 4 genes.
The model file names no subsystems; reactions are grouped by the subsystem or pathway that their identifiers have in BiGG, VMH, KEGG or MetaCyc, so a group may be only a fragment of its pathway.

reaction | equation | compartment | EC | gene rule | PMID
MGSA: Methylglyoxal synthase | Dihydroxyacetone phosphate → Methylglyoxal + Phosphate | cytosol | 4.2.3.3 | WP_013943061.1 (can also be spontaneous) | -
LGTHL: Lactoylglutathione lyase | Reduced glutathione + Methylglyoxal → (R)-S-Lactoylglutathione | cytosol | 4.4.1.5 | WP_013943559.1 | -
GLYOX: Hydroxyacylglutathione hydrolase | H2O + (R)-S-Lactoylglutathione → Reduced glutathione + H+ + D-Lactate | cytosol | 3.1.2.6 | WP_013944239.1 or WP_013944600.1 | -

Genes: WP_013944239.1, WP_013944600.1, WP_013943559.1, WP_013943061.1